A KEGG organism pathway
Organism: Micropterus salmoides (largemouth bass) (Eukaryotes > Animals > Fishes > other Teleostei)
Derived from the reference map by orthology, which does not show that the pathway is active here.

[Interactions and regulation (reference wiring, genes placed by orthology)]
* pex1 is linked to pex6/119892819 [PEX6]/119899949 [PEX6] (relation type not given).
* pex6/119892819 [PEX6]/119899949 [PEX6] is linked to pex26 (relation type not given).
* pex7 is linked to pex5 group (pex5, pex5la, 119901629 [PEX5], 119902803 [PEX5]) (relation type not given).
* pex5 group is linked to pex14 (relation type not given).
* pex13 is linked to pex14 (relation type not given).

[Genes]
* 119890530: isocitrate dehydrogenase [NADP], mitochondrial-like [K00031; EC 1.1.1.42]
* idh2 (119893456): isocitrate dehydrogenase [NADP], mitochondrial [K00031; EC 1.1.1.42]
* idh1 (119904575): isocitrate dehydrogenase [NADP] cytoplasmic [K00031; EC 1.1.1.42]
* 119884977: xanthine dehydrogenase/oxidase-like [K00106; EC 1.17.1.4, 1.17.3.2]
* xdh (119906674): xanthine dehydrogenase/oxidase [K00106; EC 1.17.1.4, 1.17.3.2]
* 119885005: peroxisomal acyl-coenzyme A oxidase 1-like isoform X1 [K00232; EC 1.3.3.6]
* acox1 (119899315): peroxisomal acyl-coenzyme A oxidase 1 isoform X1 [K00232; EC 1.3.3.6]
* acox3 (119911823): peroxisomal acyl-coenzyme A oxidase 3 isoform X1 [K00232; EC 1.3.3.6]
* ddo (119910332): D-aspartate oxidase [K00272; EC 1.4.3.1]
* 119891819: D-amino-acid oxidase-like [K00273; EC 1.4.3.3]
* pipox (119883059): peroxisomal sarcosine oxidase [K00306; EC 1.5.3.1, 1.5.3.7]
* 119916864: peroxisomal N(1)-acetyl-spermine/spermidine oxidase-like isoform X1 [K00308; EC 1.5.3.13]
* 119916865: peroxisomal N(1)-acetyl-spermine/spermidine oxidase-like [K00308; EC 1.5.3.13]
* 119909721: phytanoyl-CoA dioxygenase, peroxisomal-like [K00477; EC 1.14.11.18]
* phyh (119917890): phytanoyl-CoA dioxygenase, peroxisomal [K00477; EC 1.14.11.18]
* zgc:154046 (119891656): carnitine O-acetyltransferase [K00624; EC 2.3.1.7]
* 119893041: carnitine O-acetyltransferase-like [K00624; EC 2.3.1.7]
* cratb (119906852): carnitine O-acetyltransferase b isoform X1 [K00624; EC 2.3.1.7]
* 119910383: carnitine O-acetyltransferase-like [K00624; EC 2.3.1.7]
* 119910384: carnitine O-acetyltransferase-like isoform X1 [K00624; EC 2.3.1.7]
* 119910879: carnitine O-acetyltransferase-like isoform X1 [K00624; EC 2.3.1.7]
* crata (119914839): carnitine O-acetyltransferase isoform X1 [K00624; EC 2.3.1.7]
* 119887748: dihydroxyacetone phosphate acyltransferase-like [K00649; EC 2.3.1.42]
* gnpat (119908814): dihydroxyacetone phosphate acyltransferase isoform X1 [K00649; EC 2.3.1.42]
* si:ch73-21k16.5 (119908977): dihydroxyacetone phosphate acyltransferase isoform X1 [K00649; EC 2.3.1.42]
* agps (119904121): alkyldihydroxyacetonephosphate synthase, peroxisomal [K00803; EC 2.5.1.26]
* agxta (119901183): alanine--glyoxylate and serine--pyruvate aminotransferase a [K00830; EC 2.6.1.44, 2.6.1.45, 2.6.1.51]
* agxtb (119902108): LOW QUALITY PROTEIN: alanine--glyoxylate and serine--pyruvate aminotransferase b [K00830; EC 2.6.1.44, 2.6.1.45, 2.6.1.51]
* mvk (119892310): mevalonate kinase [K00869; EC 2.7.1.36]
* mlycd (119894455): malonyl-CoA decarboxylase, mitochondrial [K01578; EC 4.1.1.9]
* hmgcl (119910088): hydroxymethylglutaryl-CoA lyase, mitochondrial [K01640; EC 4.1.3.4]
* hmgcll1 (119917548): 3-hydroxy-3-methylglutaryl-CoA lyase, cytoplasmic [K01640; EC 4.1.3.4]
* amacr (119914197): alpha-methylacyl-CoA racemase [K01796; EC 5.1.99.4]
* acsl3a (119882729): long-chain-fatty-acid--CoA ligase 3a [K01897; EC 6.2.1.3]
* acsl4a (119889053): long-chain-fatty-acid--CoA ligase 4 [K01897; EC 6.2.1.3]
* 119889088: long-chain-fatty-acid--CoA ligase 1-like [K01897; EC 6.2.1.3]
* acsl2 (119891088): LOW QUALITY PROTEIN: long-chain-fatty-acid--CoA ligase 1 [K01897; EC 6.2.1.3]
* acsl6 (119894875): long-chain-fatty-acid--CoA ligase 6 isoform X1 [K01897; EC 6.2.1.3]
* acsl1a (119898964): long-chain-fatty-acid--CoA ligase 1a [K01897; EC 6.2.1.3]
* acsl3b (119902166): long-chain-fatty-acid--CoA ligase 3b isoform X1 [K01897; EC 6.2.1.3]
* acsl5 (119916210): long-chain-fatty-acid--CoA ligase 5 isoform X1 [K01897; EC 6.2.1.3]
* 119887595: NAD-capped RNA hydrolase NUDT12-like isoform X1 [K03426; EC 3.6.1.22]
* nudt12 (119891873): peroxisomal NADH pyrophosphatase NUDT12 isoform X1 [K03426; EC 3.6.1.22]
* 119916285: LOW QUALITY PROTEIN: NAD(P)H pyrophosphatase NUDT13, mitochondrial-like [K03426; EC 3.6.1.22]
* cat (119893048): catalase [K03781; EC 1.11.1.6]
* sod2 (119909030): superoxide dismutase [Mn], mitochondrial [K04564; EC 1.15.1.1]
* sod1 (119895678): superoxide dismutase [Cu-Zn] [K04565; EC 1.15.1.1]
* abcd1 (119905525): ATP-binding cassette sub-family D member 1 [K05675; EC 7.6.2.4]
* 119918007: ATP-binding cassette sub-family D member 2-like [K05676; EC 7.6.2.4]
* abcd3a (119906155): ATP-binding cassette sub-family D member 3a [K05677; EC 7.6.2.4]
* abcd4 (119909572): ATP-binding cassette sub-family D member 4 isoform X1 [K05678; EC 7.6.2.8]
* crot (119897635): peroxisomal carnitine O-octanoyltransferase [K05940; EC 2.3.1.137]
* pex2 (119908431): peroxisome biogenesis factor 2 isoform X1 [K06664; EC 2.3.2.27, 2.3.2.36]
* acaa1 (119914908): 3-ketoacyl-CoA thiolase, peroxisomal [K07513; EC 2.3.1.16]
* ehhadh (119904012): peroxisomal bifunctional enzyme isoform X1 [K07514; EC 4.2.1.17, 1.1.1.35, 5.3.3.8]
* pecr (119902460): peroxisomal trans-2-enoyl-CoA reductase [K07753; EC 1.3.1.38]
* 119892822: bifunctional epoxide hydrolase 2-like isoform X1 [K08726; EC 3.3.2.10, 3.1.3.76]
* 119901244: bifunctional epoxide hydrolase 2-like isoform X1 [K08726; EC 3.3.2.10, 3.1.3.76]
* 119901687: bifunctional epoxide hydrolase 2-like isoform X1 [K08726; EC 3.3.2.10, 3.1.3.76]
* 119901935: bifunctional epoxide hydrolase 2-like isoform X1 [K08726; EC 3.3.2.10, 3.1.3.76]
* 119903463: bifunctional epoxide hydrolase 2-like isoform X1 [K08726; EC 3.3.2.10, 3.1.3.76]
* 119915610: bifunctional epoxide hydrolase 2-like [K08726; EC 3.3.2.10, 3.1.3.76]
* zgc:158482 (119890796): very long-chain acyl-CoA synthetase isoform X1 [K08746; EC 6.2.1.-, 6.2.1.3]
* 119890798: very long-chain acyl-CoA synthetase-like [K08746; EC 6.2.1.-, 6.2.1.3]
* zgc:101540 (119893805): hsFATP2a_ACSVL_like domain-containing protein [K08746; EC 6.2.1.-, 6.2.1.3]
* scp2a (119902379): non-specific lipid-transfer protein [K08764; EC 2.3.1.176]
* dhrs4 (119911465): dehydrogenase/reductase SDR family member 4 [K11147; EC 1.1.-.-]
* prdx5 (119896081): peroxiredoxin-5, mitochondrial [K11187; EC 1.11.1.24]
* 119884912: hydroxyacid oxidase 2-like [K11517; EC 1.1.3.15]
* hao2 (119904490): hydroxyacid oxidase 2 [K11517; EC 1.1.3.15]
* hao1 (119918364): hydroxyacid oxidase 1 [K11517; EC 1.1.3.15]
* acot8 (119886519): acyl-coenzyme A thioesterase 8 [K11992; EC 3.1.2.27]
* hacl1 (119897754): 2-hydroxyacyl-CoA lyase 1 isoform X1 [K12261; EC 4.1.2.63]
* hsd17b4 (119891683): peroxisomal multifunctional enzyme type 2 [K12405; EC 1.1.1.-, 4.2.1.107, 4.2.1.119]
* 119882016: delta(3,5)-Delta(2,4)-dienoyl-CoA isomerase, mitochondrial-like [K12663; EC 5.3.3.21]
* 119882249: LOW QUALITY PROTEIN: delta(3,5)-Delta(2,4)-dienoyl-CoA isomerase, mitochondrial-like [K12663; EC 5.3.3.21]
* decr2 (119916185): peroxisomal 2,4-dienoyl-CoA reductase isoform X1 [K13237; EC 1.3.1.124]
* 119884579: enoyl-CoA delta isomerase 2-like [K13239; EC 5.3.3.8]
* 119886689: enoyl-CoA delta isomerase 2-like [K13239; EC 5.3.3.8]
* 119897059: enoyl-CoA delta isomerase 2-like isoform X1 [K13239; EC 5.3.3.8]
* 119884271: phosphomevalonate kinase-like [K13273; EC 2.7.4.2]
* 119892987: phosphomevalonate kinase-like [K13273; EC 2.7.4.2]
* prdx2 (119899643): peroxiredoxin-2 [K13279; EC 1.11.1.24]
* prdx1 (119902376): peroxiredoxin-1 [K13279; EC 1.11.1.24]
* 119897462: glutathione S-transferase kappa 1-like isoform X1 [K13299; EC 2.5.1.18]
* pex16 (119890470): peroxin-16 [K13335]
* pex3 (119908716): peroxisomal biogenesis factor 3 [K13336]
* pex19 (119901775): peroxin-19 [K13337]
* pex1 (119907228): peroxisome biogenesis factor 1 [K13338; EC 3.6.4.-]
* 119892819: peroxisome assembly factor 2-like [K13339; EC 3.6.4.-]
* pex6 (119899946): peroxisome assembly factor 2 isoform X1 [K13339; EC 3.6.4.-]
* 119899949: peroxisome assembly factor 2-like isoform X1 [K13339; EC 3.6.4.-]
* pex26 (119918139): peroxin-26 [K13340]
* pex7 (119908895): peroxin-7 [K13341]
* pex5 (119897416): peroxisomal biogenesis factor 5 isoform X1 [K13342]
* pex5la (119900659): PEX5-related protein isoform X1 [K13342]
* 119901629: PEX5-related protein-like [K13342]
* 119902803: PEX5-related protein-like [K13342]
* pex14 (119905627): peroxisomal membrane protein PEX14 isoform X1 [K13343]
* pex13 (119917388): peroxin-13 [K13344]
* pex12 (119896431): peroxisome assembly protein 12 [K13345]
* pex10 (119905974): peroxisome biogenesis factor 10 isoform X1 [K13346; EC 2.3.2.27]
* pxmp2 (119891170): peroxisomal membrane protein 2 [K13347]
* 119901344: mpv17-like protein 2 [K13348]
* mpv17 (119908639): protein Mpv17 [K13348]
* si:ch211-120k19.1 (119896859): Mpv17-like protein [K13349]
* 119899624: Mpv17-like protein [K13349]
* mpv17l (119917412): Mpv17-like protein [K13349]
* pxmp4 (119886803): peroxisomal membrane protein 4 [K13350]
* pex11a (119894259): peroxin-11A [K13351]
* pex11b (119906971): peroxin-11B [K13352]
* pex11g (119900519): peroxin-11C [K13353]
* slc25a17 (119885751): solute carrier family 25 (peroxisomal adenine nucleotide transporter), member 17 [K13354]
* slc25a17l (119889285): solute carrier family 25 (peroxisomal adenine nucleotide transporter), member 17 [K13354]
* nudt19 (119890390): nucleoside diphosphate-linked moiety X motif 19 isoform X1 [K13355; EC 3.6.1.77]
* far1 (119893220): fatty acyl-CoA reductase 1 isoform X1 [K13356; EC 1.2.1.84]
* si:dkey-97m3.1 (119918103): fatty acyl-CoA reductase 1 isoform X1 [K13356; EC 1.2.1.84]
* nudt7 (119894152): peroxisomal coenzyme A diphosphatase NUDT7 [K17879; EC 3.6.1.77]

The pathway described above: Peroxisome - Micropterus salmoides (largemouth bass)
KEGG pathway msam04146
Class: Cellular Processes > Transport and catabolism

Peroxisomes are essential organelles that play a key role in redox signalling and lipid homeostasis. They contribute to many crucial metabolic processes such as fatty acid oxidation, biosynthesis of ether lipids and free radical detoxification. The biogenesis of peroxisomes starts with the early peroxins PEX3, PEX16 and PEX19 and proceeds via several steps. The import of membrane proteins into peroxisomes needs PEX19 for recognition, targeting and insertion via docking at PEX3. Matrix proteins in the cytosol are recognized by peroxisomal targeting signals (PTS) and transported to the docking complex at the peroxisomal membrane. Peroxisomes' deficiencies lead to severe and often fatal inherited peroxisomal disorders (PD). PDs are usually classified in two groups. The first group is disorders of peroxisome biogenesis which include Zellweger syndrome, and the second group is single peroxisomal enzyme deficiencies.
